Organism: Ceratophyllum demersum
Source: MapMan bin assignment (PLAZA 5.0)

Genes assigned to this bin (1):
- CDE02G4666

MapMan bin: Protein modification > ADP-ribosylation > poly(ADP-ribose) glycohydrolase (PARG)
Identifier: 18.5.2
Parent bin: Protein modification > ADP-ribosylation
